Organism: Arabidopsis lyrata
Source: PlantRegMap
Method: promoter scan with the factor's binding motif, no further support

Genes with the motif in their promoter (445):
325618, 349542, 915426, 333932, 312054, 318480, 482477, 481721, 341402, 336963, 482330, 486243, 893998, 492637, 915903, 948948, 944690, 313478, 470863, 946507, 492636, 926773, 474123, 912865, 941965,
313871, 482600, 472549, 496726, 344050, 934635, 926282, 335552, 930973, 921121, 911640, 480999, 470427, 355248, 939402, 484335, 924423, 488128, 318899, 482636, 472901, 923884, 891375, 918941, 901845,
907104, 324460, 473604, 485925, 929965, 488650, 949711, 944394, 478314, 314711, 938476, 920137, 916272, 944125, 935420, 492076, 940104, 478494, 897770, 935435, 326229, 485308, 945453, 482729, 920861,
328649, 492822, 930701, 352228, 949296, 913806, 936993, 338250, 470704, 494350, 942396, 490539, 932170, 939278, 472794, 938912, 343582, 349878, 470714, 478491, 317933, 480040, 926445, 488566, 495211,
496395, 928336, 475258, 483707, 948538, 952505, 948048, 932926, 314930, 477100, 930932, 485811, 484572, 347894, 943726, 897581, 491487, 491956, 891372, 319176, 492590, 471045, 931554, 906742, 913929,
921415, 489749, 482892, 897000, 470432, 887424, 470104, 939531, 496333, 924612, 489688, 491170, 929958, 471888, 897254, 947898, 952145, 951466, 936693, 490325, 480676, 475071, 895753, 926767, 945124,
892166, 474535, 475991, 897300, 912837, 936994, 479069, 481656, 923023, 475260, 929287, 488432, 920600, 900866, 476875, 493497, 352947, 472749, 893320, 932059, 470383, 470362, 935056, 484619, 926093,
927684, 490695, 487402, 478155, 484528, 489645, 927990, 945048, 923042, 922550, 342844, 490313, 923609, 931281, 476812, 348782, 943600, 473983, 931419, 477488, 472484, 932172, 922597, 925942, 907155,
951224, 472978, 900077, 906038, 485224, 915129, 932186, 949560, 913493, 490588, 946648, 333980, 907785, 929119, 483871, 948115, 341139, 476836, 941879, 342884, 922126, 902183, 939090, 338397, 944324,
912699, 952573, 491063, 931236, 470916, 472044, 927592, 483214, 493378, 496845, 947766, 918053, 949834, 941047, 472226, 488567, 932255, 331445, 936279, 925375, 485240, 320730, 939096, 490462, 488150,
891277, 933437, 952635, 478341, 915188, 493357, 908045, 935521, 900805, 485775, 484356, 918785, 894085, 489795, 483963, 321593, 938186, 471887, 479088, 929488, 919306, 942009, 484349, 948818, 485414,
470142, 485697, 923104, 470113, 481273, 490589, 909949, 480602, 312521, 471894, 488585, 907121, 952615, 950009, 485150, 481887, 485604, 931448, 921700, 482173, 944190, 942962, 927178, 344590, 472551,
340294, 351977, 478218, 478219, 951957, 905145, 899865, 321705, 482294, 496492, 473640, 936302, 323163, 888873, 475310, 946539, 932315, 927439, 471741, 357577, 899462, 900269, 952437, 908302, 921865,
358793, 931906, 935858, 887362, 887609, 333231, 484997, 487597, 472333, 494297, 324763, 906186, 952385, 894926, 473681, 479245, 492090, 925929, 945987, 495855, 320488, 494386, 929976, 470689, 487451,
489650, 478785, 491050, 495514, 934047, 923914, 951560, 482244, 339695, 480644, 472974, 950184, 952206, 941908, 479821, 921296, 470760, 935351, 926124, 487492, 318925, 488983, 494073, 949937, 944399,
473967, 476163, 349596, 487579, 935986, 932439, 484907, 476813, 950321, 478305, 330295, 928413, 483556, 485242, 473807, 947220, 921665, 951975, 898575, 335545, 913552, 475298, 945333, 922273, 470154,
480722, 949407, 325471, 887637, 479415, 941624, 948844, 358487, 921770, 477705, 359094, 897453, 935295, 892672, 910676, 326105, 890923, 489007, 913079, 477817, 907820, 887944, 482072, 903801, 915044,
929436, 475028, 356158, 472085, 490604, 356600, 936835, 343998, 496370, 488515, 491952, 480427, 330989, 932867, 489585, 472536, 490732, 921837, 897210, 336766

Regulon: 324558 targets
